ESRRG: predicted functional interactions
Reactome functional interaction network. Organism: Homo sapiens.

ESRRG has a predicted functional interaction (classifier score) with ADIRF (0.89), ELF1 (0.89), ESRRA (0.95), ESRRB (0.96), GLIS3 (0.90), MEOX2 (0.91), NCOA1 (0.91), NRIP1 (0.98), RXRG (0.90), TRERF1 (0.91), USP46 (0.91), ZNF438 (0.91).